# One carbon pool by folate - Leclercia adecarboxylata
KEGG pathway lax00670
Organism: Leclercia adecarboxylata (Prokaryotes > Bacteria > Enterobacteria > Leclercia)
Derived from the reference map by orthology, which does not show that the pathway is active here.
Class: Metabolism > Metabolism of cofactors and vitamins

[C1-unit interconversion, prokaryotes (module M00140, partly present)]
1) Tetrahydrofolate <=> 5,10-Methylenetetrahydrofolate. 5,10-Methylenetetrahydrofolate + Glycine + H2O <=> Tetrahydrofolate + L-Serine (R00945, EC 2.1.2.1). Catalysed by glycine hydroxymethyltransferase: APT61_05880.
2) 5,10-Methylenetetrahydrofolate <=> 5,10-Methenyltetrahydrofolate. 5,10-Methylenetetrahydrofolate + NADP+ <=> 5,10-Methenyltetrahydrofolate + NADPH (R01220, EC 1.5.1.5). Catalysed by methylenetetrahydrofolate dehydrogenase (NADP+) / methenyltetrahydrofolate cyclohydrolase: APT61_16950.
3) 5,10-Methenyltetrahydrofolate <=> 10-Formyltetrahydrofolate. 5,10-Methenyltetrahydrofolate + H2O <=> 10-Formyltetrahydrofolate + H+ (R01655, EC 3.5.4.9). Catalysed by methylenetetrahydrofolate dehydrogenase (NADP+) / methenyltetrahydrofolate cyclohydrolase: APT61_16950.
4) 10-Formyltetrahydrofolate <=> Tetrahydrofolate. Reaction R00943. No gene is listed for this step.

[Further reactions]
* Betaine aldehyde => Betaine. Betaine aldehyde + NAD+ + H2O <=> Betaine + NADH + 2 H+ (R02565, EC 1.2.1.8). Catalysed by betaine-aldehyde dehydrogenase: APT61_18770.
* Betaine aldehyde => Betaine. Betaine aldehyde + NADP+ + H2O <=> Betaine + NADPH + 2 H+ (R02566, EC 1.2.1.8). Catalysed by betaine-aldehyde dehydrogenase: APT61_18770.
* L-Methionine => S-Adenosyl-L-methionine. Orthophosphate + Diphosphate + S-Adenosyl-L-methionine <=> ATP + L-Methionine + H2O (R00177, EC 2.5.1.6). Catalysed by S-adenosylmethionine synthetase: APT61_04025.
* 5-Methyltetrahydrofolate <=> Tetrahydrofolate. 5-Methyltetrahydrofolate + L-Homocysteine <=> Tetrahydrofolate + L-Methionine (R00946, EC 2.1.1.13). Catalysed by 5-methyltetrahydrofolate--homocysteine methyltransferase: metH (APT61_21050).
* Tetrahydrofolate <=> 5,10-Methylenetetrahydrofolate. [Protein]-S8-aminomethyldihydrolipoyllysine + Tetrahydrofolate <=> Dihydrolipoylprotein + 5,10-Methylenetetrahydrofolate + Ammonia (R04125, EC 2.1.2.10). Catalysed by glycine cleavage system T protein (aminomethyltransferase): gcvT (APT61_04135).
* 5,10-Methylenetetrahydrofolate <=> Dihydrofolate. dUMP + 5,10-Methylenetetrahydrofolate <=> Dihydrofolate + dTMP (R02101, EC 2.1.1.45). Catalysed by thymidylate synthase: APT61_04430.
* Dihydrofolate <=> Tetrahydrofolate. Tetrahydrofolate + NAD+ <=> Dihydrofolate + NADH + H+ (R00936, EC 1.5.1.3). Catalysed by dihydrofolate reductase: folA (APT61_18900); dihydromonapterin reductase / dihydrofolate reductase: APT61_12145.
* Dihydrofolate <=> Tetrahydrofolate. Tetrahydrofolate + NADP+ <=> Dihydrofolate + NADPH + H+ (R00939, EC 1.5.1.3). Catalysed by dihydrofolate reductase: folA; dihydromonapterin reductase / dihydrofolate reductase: APT61_12145.
* 5,10-Methylenetetrahydrofolate => 5-Methyltetrahydrofolate. 5-Methyltetrahydrofolate + NAD+ <=> 5,10-Methylenetetrahydrofolate + NADH + H+ (R07168, EC 1.5.1.54). Catalysed by methylenetetrahydrofolate reductase (NADH): metF (APT61_00610).
* 5,10-Methenyltetrahydrofolate => Folinic acid. Folinic acid <=> 5,10-Methenyltetrahydrofolate + H2O (R02300, EC 2.1.2.10). Catalysed by glycine cleavage system T protein (aminomethyltransferase): gcvT.
* Folinic acid => 5,10-Methenyltetrahydrofolate. ATP + Folinic acid + H+ <=> ADP + Orthophosphate + 5,10-Methenyltetrahydrofolate (R02301, EC 6.3.3.2). Catalysed by 5-formyltetrahydrofolate cyclo-ligase: APT61_04095.
* 5,10-Methenyltetrahydrofolate => Tetrahydrofolate. 5'-Phosphoribosylglycinamide + 5,10-Methenyltetrahydrofolate + H2O <=> 5'-Phosphoribosyl-N-formylglycinamide + Tetrahydrofolate (R04326, EC 2.1.2.2). Catalysed by phosphoribosylglycinamide formyltransferase 1: purN (APT61_06135).
* 10-Formyltetrahydrofolate => Tetrahydrofolate. 10-Formyltetrahydrofolate + H2O <=> Formate + Tetrahydrofolate (R00944, EC 3.5.1.10). Catalysed by formyltetrahydrofolate deformylase: APT61_09355.
* 10-Formyltetrahydrofolate <=> Tetrahydrofolate. 10-Formyltetrahydrofolate + 5'-Phosphoribosylglycinamide <=> Tetrahydrofolate + 5'-Phosphoribosyl-N-formylglycinamide (R04325, EC 2.1.2.2). Catalysed by phosphoribosylglycinamide formyltransferase 1: purN.
* 10-Formyltetrahydrofolate <=> Tetrahydrofolate. 10-Formyltetrahydrofolate + 1-(5'-Phosphoribosyl)-5-amino-4-imidazolecarboxamide <=> Tetrahydrofolate + 1-(5'-Phosphoribosyl)-5-formamido-4-imidazolecarboxamide (R04560, EC 2.1.2.3). Catalysed by phosphoribosylaminoimidazolecarboxamide formyltransferase / IMP cyclohydrolase: purH (APT61_21105).
* L-Homocysteine => L-Methionine. S-Methyl-L-methionine + L-Homocysteine <=> 2 L-Methionine (R11063, EC 2.1.1.10). Catalysed by homocysteine S-methyltransferase: APT61_17770.
* Folate => Tetrahydrofolate. Tetrahydrofolate + 2 NAD+ <=> Folate + 2 NADH + 2 H+ (R00937, EC 1.5.1.3). Catalysed by dihydrofolate reductase: folA.
* Folate => Tetrahydrofolate. Tetrahydrofolate + 2 NADP+ <=> Folate + 2 NADPH + 2 H+ (R00940, EC 1.5.1.3). Catalysed by dihydrofolate reductase: folA.
* Folate <=> Dihydrofolate. Dihydrofolate + NAD+ <=> Folate + NADH + H+ (R02235, EC 1.5.1.3). Catalysed by dihydrofolate reductase: folA.
* Folate <=> Dihydrofolate. Dihydrofolate + NADP+ <=> Folate + NADPH + H+ (R02236, EC 1.5.1.3). Catalysed by dihydrofolate reductase: folA.

[Other genes on the map]
* APT61_04145: glycine dehydrogenase (aminomethyl-transferring) [K00281; EC 1.4.4.2]
* APT61_18480: dihydrolipoamide dehydrogenase [K00382; EC 1.8.1.4]
* APT61_04140: glycine cleavage system protein H [K02437]

[Modules complete in this genome]
* Tetrahydrofolate biosynthesis, GTP => THF (M00126)
* Glycine cleavage system (M00621)
